# Homologous recombination - Marinobacter nanhaiticus
KEGG pathway mnk03440
Organism: Marinobacter nanhaiticus (Prokaryotes > Bacteria > other Gammaproteobacteria > Marinobacter)
The steps and any description are KEGG's general ones. This genome's genes are matched to them by orthology.
Only part of this genome's gene assignments is listed here.
Class: Genetic Information Processing > Replication and repair

## Genes
- pnp (RE428_40150): polyribonucleotide nucleotidyltransferase [K00962; EC 2.7.7.8]
- ruvC (RE428_27700): crossover junction endodeoxyribonuclease RuvC [K01159; EC 3.1.21.10]
- dnaB (RE428_36270): replicative DNA helicase [K02314; EC 5.6.2.3]
- polA (RE428_06910): DNA polymerase I [K02335; EC 2.7.7.7]
- dnaE (RE428_29010): DNA polymerase III subunit alpha [K02337; EC 2.7.7.7]
- dnaN (RE428_00020): DNA polymerase III subunit beta [K02338; EC 2.7.7.7]
- holA (RE428_17180): DNA polymerase III subunit delta [K02340; EC 2.7.7.7]
- RE428_39910: hypothetical protein [K02342; EC 2.7.7.7]
- dnaX (RE428_26820): DNA polymerase III subunit gamma/tau [K02343; EC 2.7.7.7]
- ssb (RE428_09000): single-strand DNA-binding protein [K03111]
- RE428_18430: DNA topoisomerase III [K03169; EC 5.6.2.1]
- ruvB (RE428_27670): holliday junction DNA helicase RuvB [K03551; EC 5.6.2.4]
- recA (RE428_31670): recombination protein RecA [K03553]
- recX (RE428_29310): regulatory protein [K03565]
- recD (RE428_25270): exodeoxyribonuclease V alpha subunit [K03581; EC 3.1.11.5]
- recB (RE428_25290): exodeoxyribonuclease V beta subunit [K03582; EC 3.1.11.5]
- recC (RE428_25310): exodeoxyribonuclease V gamma subunit [K03583; EC 3.1.11.5]
- recO (RE428_34960): DNA repair protein RecO (recombination protein O) [K03584]
- recF (RE428_00040): DNA replication and repair protein RecF [K03629]
- recN (RE428_40370): DNA repair protein RecN (Recombination protein N) [K03631]
- recQ (RE428_24770): ATP-dependent DNA helicase RecQ [K03654; EC 5.6.2.4]
- recG (RE428_07070): ATP-dependent DNA helicase RecG [K03655; EC 5.6.2.4]
- uvrD (RE428_46090): DNA helicase II [K03657; EC 5.6.2.4]
- recJ (RE428_35160): single-stranded-DNA-specific exonuclease [K07462; EC 3.1.-.-]
